# Photosynthesis > photophosphorylation > photosystem II > assembly > HCF244-OHP assembly factor complex > component OHP2

Organism: Solanum lycopersicum
Source: MapMan bin assignment (PLAZA 5.0)

Genes assigned to this bin (2):
- LOC101259223 (light-harvesting complex-like protein OHP2, chloroplastic)
- Solyc04g071930.4

Identifier: 1.1.1.3.7.3
Parent bin: Photosynthesis > photophosphorylation > photosystem II > assembly > HCF244-OHP assembly factor complex
